Cholesterol metabolism in Acanthisitta chloris

Class: Steroid metabolism. Proteins placed by automatic annotation (unreviewed entries).

Member: glucosylceramidase (EC 3.2.1.45); galactosylceramidase (EC 3.2.1.46). Genes: N310_06824 (A0A091MTR8)
  a beta-D-galactosyl-(1<->1')-N-acylsphing-4-enine + cholesterol = cholesteryl 3-beta-D-galactoside + an N-acylsphing-4-enine [RHEA:70235]
  cholesteryl 3-beta-D-glucoside + H2O = cholesterol + D-glucose [RHEA:11956]
  beta-D-glucosyl-N-(9Z-octadecenoyl)-sphing-4E-enine + cholesterol = N-(9Z-octadecenoyl)-sphing-4-enine + cholesteryl 3-beta-D-glucoside [RHEA:58324]
  1-(beta-D-galactosyl)-N-dodecanoylsphing-4-enine + cholesterol = cholesteryl 3-beta-D-galactoside + N-dodecanoylsphing-4-enine [RHEA:70255]
  a beta-D-glucosyl-(1<->1')-N-acylsphing-4-enine + H2O = an N-acylsphing-4-enine + D-glucose [RHEA:13269]
  a beta-D-galactosyl-(1<->1')-N-acylsphing-4-enine + H2O = D-galactose + an N-acylsphing-4-enine [RHEA:14297]
  a beta-D-glucosyl-(1<->1')-N-acylsphing-4-enine + cholesterol = cholesteryl 3-beta-D-glucoside + an N-acylsphing-4-enine [RHEA:58264]
  beta-D-xylosyl-(1<->1')-N-(9Z-octadecenoyl)-sphing-4-enine + cholesterol = cholesteryl 3-beta-D-xyloside + N-(9Z-octadecenoyl)-sphing-4-enine [RHEA:70251]
  beta-D-glucosyl-(1<->1)-N-octadecanoylsphing-4-enine + cholesterol = cholesteryl 3-beta-D-glucoside + N-octadecanoylsphing-4-enine [RHEA:70311]
  beta-D-glucosyl-N-dodecanoylsphing-4-enine + cholesterol = N-dodecanoylsphing-4-enine + cholesteryl 3-beta-D-glucoside [RHEA:70307]
  beta-D-glucosyl-N-octanoylsphing-4E-enine + cholesterol = N-octanoylsphing-4-enine + cholesteryl 3-beta-D-glucoside [RHEA:70303]
  beta-D-glucosyl-(1<->1')-N-(15Z-tetracosenoyl)-sphing-4-enine + cholesterol = N-(15Z-tetracosenoyl)-sphing-4-enine + cholesteryl 3-beta-D-glucoside [RHEA:70315]
  a beta-D-xylosyl-(1<->1')-N-acylsphing-4-enine + cholesterol = cholesteryl 3-beta-D-xyloside + an N-acylsphing-4-enine [RHEA:70239]
Member: glucosylceramidase (EC 3.2.1.45); galactosylceramidase (EC 3.2.1.46). Genes: N310_07141 (A0A091NDL0)
  a beta-D-galactosyl-(1<->1')-N-acylsphing-4-enine + cholesterol = cholesteryl 3-beta-D-galactoside + an N-acylsphing-4-enine [RHEA:70235]
  1-(beta-D-galactosyl)-N-dodecanoylsphing-4-enine + cholesterol = cholesteryl 3-beta-D-galactoside + N-dodecanoylsphing-4-enine [RHEA:70255]
  beta-D-glucosyl-N-(9Z-octadecenoyl)-sphing-4E-enine + cholesterol = N-(9Z-octadecenoyl)-sphing-4-enine + cholesteryl 3-beta-D-glucoside [RHEA:58324]
  a beta-D-glucosyl-(1<->1')-N-acylsphing-4-enine + H2O = an N-acylsphing-4-enine + D-glucose [RHEA:13269]
  cholesteryl 3-beta-D-glucoside + H2O = cholesterol + D-glucose [RHEA:11956]
  a beta-D-galactosyl-(1<->1')-N-acylsphing-4-enine + H2O = D-galactose + an N-acylsphing-4-enine [RHEA:14297]
  a beta-D-glucosyl-(1<->1')-N-acylsphing-4-enine + cholesterol = cholesteryl 3-beta-D-glucoside + an N-acylsphing-4-enine [RHEA:58264]
  beta-D-xylosyl-(1<->1')-N-(9Z-octadecenoyl)-sphing-4-enine + cholesterol = cholesteryl 3-beta-D-xyloside + N-(9Z-octadecenoyl)-sphing-4-enine [RHEA:70251]
  beta-D-glucosyl-(1<->1)-N-octadecanoylsphing-4-enine + cholesterol = cholesteryl 3-beta-D-glucoside + N-octadecanoylsphing-4-enine [RHEA:70311]
  beta-D-glucosyl-N-octanoylsphing-4E-enine + cholesterol = N-octanoylsphing-4-enine + cholesteryl 3-beta-D-glucoside [RHEA:70303]
  beta-D-glucosyl-(1<->1')-N-(15Z-tetracosenoyl)-sphing-4-enine + cholesterol = N-(15Z-tetracosenoyl)-sphing-4-enine + cholesteryl 3-beta-D-glucoside [RHEA:70315]
  beta-D-glucosyl-N-dodecanoylsphing-4-enine + cholesterol = N-dodecanoylsphing-4-enine + cholesteryl 3-beta-D-glucoside [RHEA:70307]
  a beta-D-xylosyl-(1<->1')-N-acylsphing-4-enine + cholesterol = cholesteryl 3-beta-D-xyloside + an N-acylsphing-4-enine [RHEA:70239]
Other members. Genes: N310_03196 (A0A091N6P4)
